Pathway: Mannose type O-glycan biosynthesis - Alligator mississippiensis (American alligator)
KEGG pathway amj00515
Organism: Alligator mississippiensis (American alligator) (Eukaryotes > Animals > Reptiles > Crocodylia)
The steps and any description are KEGG's general ones. This genome's genes are matched to them by orthology.
Class: Metabolism > Glycan biosynthesis and metabolism

[O-glycan biosynthesis, mannose type (core M3) (module M00872, complete in this genome)]
1) Dolichyl phosphate D-mannose + [Protein]-L-serine => (Man)1 (Ser/Thr)1. Dolichyl phosphate D-mannose + [Protein]-L-serine <=> Dolichyl phosphate + G13027 (R07620, EC 2.4.1.109). Catalysed by dolichyl-phosphate-mannose-protein mannosyltransferase: POMT1 (102567821), POMT2 (102569546).
2) (Man)1 (Ser/Thr)1 => (GlcNAc)1 (Man)1 (Ser/Thr)1. UDP-N-acetyl-D-glucosamine + G13027 <=> UDP + G13087 (R11407, EC 2.4.1.312). Catalysed by protein O-mannose beta-1,4-N-acetylglucosaminyltransferase: POMGNT2 (102567043).
3) (GlcNAc)1 (Man)1 (Ser/Thr)1 => O-mannose core M3. G13087 + UDP-N-acetyl-D-galactosamine <=> O-mannose core M3 + UDP (R12292, EC 2.4.1.313). Catalysed by beta-1,3-N-acetylgalactosaminyltransferase 2: B3GALNT2 (102570410).
4) O-mannose core M3 => Phospho-core M3. O-mannose core M3 + ATP <=> Phospho-core M3 + ADP (R12293, EC 2.7.1.183). Catalysed by glycoprotein-mannosyl O6-kinase: POMK (102567007).
5) New starting compound: CTP + D-Ribitol 5-phosphate => CDP-ribitol. CTP + D-Ribitol 5-phosphate <=> Diphosphate + CDP-ribitol (R02921, EC 2.7.7.40). Catalysed by D-ribitol-5-phosphate cytidylyltransferase: CRPPA (102565024).
6) CDP-ribitol + Phospho-core M3 => (GalNAc)1 (GlcNAc)1 (Man)1 (Rib-ol)1 (P)2 (Ser/Thr)1. Phospho-core M3 + CDP-ribitol <=> G13093 + CMP (R12294, EC 2.7.8.-). Catalysed by fukutin: FKTN (102574716).
7) (GalNAc)1 (GlcNAc)1 (Man)1 (Rib-ol)1 (P)2 (Ser/Thr)1 => (GalNAc)1 (GlcNAc)1 (Man)1 (Rib-ol)2 (P)3 (Ser/Thr)1. G13093 + CDP-ribitol <=> G13094 + CMP (R12295, EC 2.7.8.-). Catalysed by fukutin-related protein: FKRP (102557681).
8) (GalNAc)1 (GlcNAc)1 (Man)1 (Rib-ol)2 (P)3 (Ser/Thr)1 => (GalNAc)1 (GlcNAc)1 (Man)1 (Rib-ol)2 (Xyl)1 (P)3 (Ser/Thr)1. UDP-D-xylose + G13094 <=> UDP + G13095 (R12244, EC 2.4.2.61). Catalysed by alpha-dystroglycan beta1,4-xylosyltransferase: RXYLT1 (102576823).
9) (GalNAc)1 (GlcNAc)1 (Man)1 (Rib-ol)2 (Xyl)1 (P)3 (Ser/Thr)1 => (GalNAc)1 (GlcA)1 (GlcNAc)1 (Man)1 (Rib-ol)2 (Xyl)1 (P)3 (Ser/Thr)1. G13095 + UDP-D-glucuronate <=> G13096 + UDP (R12296, EC 2.4.1.-). Catalysed by beta-1,4-glucuronyltransferase 1: B4GAT1 (102559888).
10) (GalNAc)1 (GlcA)1 (GlcNAc)1 (Man)1 (Rib-ol)2 (Xyl)1 (P)3 (Ser/Thr)1 => (GalNAc)1 (GlcA)1 (GlcNAc)1 (Man)1 (Rib-ol)2 (Xyl)2 (P)3 (Ser/Thr)1. G13096 + UDP-D-xylose <=> G13097 + UDP (R12297, EC 2.4.2.-). Catalysed by glycosyltransferase-like protein LARGE: LARGE1 (102563100), LARGE2 (102563254).
11) (GalNAc)1 (GlcA)1 (GlcNAc)1 (Man)1 (Rib-ol)2 (Xyl)2 (P)3 (Ser/Thr)1 => (GalNAc)1 (GlcA)2 (GlcNAc)1 (Man)1 (Rib-ol)2 (Xyl)2 (P)3 (Ser/Thr)1. G13097 + UDP-D-glucuronate <=> G13098 + UDP (R12298, EC 2.4.1.-). Catalysed by glycosyltransferase-like protein LARGE: LARGE1, LARGE2.

[Further reactions]
- (Man)1 (Ser/Thr)1 => (GlcNAc)1 (Man)1 (Ser/Thr)1. UDP-N-acetyl-D-glucosamine + G13027 <=> UDP + G13026 (R07619, EC 2.4.1.-). Catalysed by beta-1,2-N-acetylglucosaminyltransferase: POMGNT1 (102576929).
- (GlcNAc)1 (Man)1 (Ser/Thr)1 => (GlcNAc)2 (Man)1 (Ser/Thr)1. UDP-N-acetyl-D-glucosamine + G13026 <=> UDP + G13028 (R07621, EC 2.4.1.-). Catalysed by mannosyl alpha-1,6-glycoprotein beta-1,6-N-acetyl-glucosaminyltransferase, isozyme B: MGAT5B (102576237).

[Other genes on the map]
- B3GAT1 (102568198): galactosylgalactosylxylosylprotein 3-beta-glucuronosyltransferase 1 [K00735; EC 2.4.1.135]
- 102570391: galactosylgalactosylxylosylprotein 3-beta-glucuronosyltransferase 1 [K00735; EC 2.4.1.135]
- ST3GAL3 (102570899): N-acetyllactosaminide alpha-2,3-sialyltransferase (sialyltransferase 6) [K00781; EC 2.4.3.6]
- FUT9 (102560865): 4-galactosyl-N-acetylglucosaminide 3-alpha-L-fucosyltransferase [K03663; EC 2.4.1.152]
- FUT4 (102568849): galactoside alpha-1,3-fucosyltransferase 4 [K07632; EC 2.4.1.-]
- B4GALT1 (102559129): beta-1,4-galactosyltransferase 1 [K07966; EC 2.4.1.22, 2.4.1.90, 2.4.1.38, 2.4.1.-]
- B4GALT2 (102558168): beta-1,4-galactosyltransferase 2 [K07967; EC 2.4.1.22, 2.4.1.90, 2.4.1.38, 2.4.1.-]
- 102572436: beta-1,4-galactosyltransferase 3 [K07968; EC 2.4.1.90, 2.4.1.38, 2.4.1.-]
- CHST10 (102568711): carbohydrate 3-sulfotransferase 10 [K09674; EC 2.8.2.-]
- B3GAT2 (102561089): galactosylgalactosylxylosylprotein 3-beta-glucuronosyltransferase 2 [K10157; EC 2.4.1.135]

[Modules complete in this genome]
- O-glycan biosynthesis, mannose type (core M3) (M00872)
